# Lipid metabolism > glycerolipid biosynthesis > phosphatidate > plastidial phosphatidate biosynthesis

Organism: Chara braunii
Source: MapMan bin assignment (PLAZA 5.0)

Lipid metabolism > glycerolipid biosynthesis > phosphatidate > plastidial phosphatidate biosynthesis > glycerol-3-phosphate acyltransferase (ATS1) (1):
CBR_g4494

Lipid metabolism > glycerolipid biosynthesis > phosphatidate > plastidial phosphatidate biosynthesis > lysophosphatidate acyltransferase (ATS2) (1):
CBR_g21007

Identifier: 5.2.1.1
Parent bin: Lipid metabolism > glycerolipid biosynthesis > phosphatidate
Child terms with annotated genes: Lipid metabolism > glycerolipid biosynthesis > phosphatidate > plastidial phosphatidate biosynthesis > glycerol-3-phosphate acyltransferase (ATS1) (1); Lipid metabolism > glycerolipid biosynthesis > phosphatidate > plastidial phosphatidate biosynthesis > lysophosphatidate acyltransferase (ATS2) (1)
